One subsystem of AGORA2 Paenibacillus ihumii DSM 100664, a genome-scale metabolic model of Paenibacillus ihumii DSM 100664, version 2.01: 130 reactions and 26 genes.
Reactions are grouped by the subsystem they have in other AGORA2 strains.

reaction | equation | compartment | EC | gene rule | PMID
1-tetradecanoyl-sn-glycerol 3-phosphate O-acyltransferase (n-C14:0) | 1-tetradecanoyl-sn-glycerol 3-phosphate + Myristoyl-ACP (n-C14:0ACP) → acyl carrier protein + 1,2-ditetradecanoyl-sn-glycerol 3-phosphate | cytoplasm | 2.3.1.51 | BN2762_RS15055 | -
CDP-diacylglycerol synthetase (n-C14:0) | CTP + H+ + 1,2-ditetradecanoyl-sn-glycerol 3-phosphate → CDP-1,2-ditetradecanoylglycerol + Diphosphate | cytoplasm | 2.7.7.41 | BN2762_RS18850 or BN2762_RS07210 | -
Phosphatidylglycerol synthase (n-C14:0) | CDP-1,2-ditetradecanoylglycerol + Glycerol 3-phosphate → CMP + H+ + Phosphatidylglycerophosphate (ditetradecanoyl, n-C14:0) | cytoplasm | 2.7.8.5 | BN2762_RS18675 | -
Phosphatidylserine syntase (n-C14:0) | CDP-1,2-ditetradecanoylglycerol + L-serine → CMP + H+ + phosphatidylserine (ditetradecanoyl, n-C14:0) | cytoplasm | 2.7.8.8 | BN2762_RS00065 | -
Phosphatidylserine decarboxylase (n-C14:0) | H+ + phosphatidylserine (ditetradecanoyl, n-C14:0) → CO2 + phosphatidylethanolamine (ditetradecanoyl, n-C14:0) | cytoplasm | 4.1.1.65 | BN2762_RS23155 | -
1-octadec-7-enoyl-sn-glycerol 3-phosphate O-acyltransferase (n-C18:1) | 1-octadec-11-enoyl-sn-glycerol 3-phosphate + cis-octadec-11-enoyl-[acyl-carrier protein] (n-C18:1) → acyl carrier protein + 1,2-dioctadec-11-enoyl-sn-glycerol 3-phosphate | cytoplasm | 2.3.1.51 | BN2762_RS15055 | -
CDP-diacylglycerol synthetase (n-C18:1) | CTP + H+ + 1,2-dioctadec-11-enoyl-sn-glycerol 3-phosphate → CDP-1,2-dioctadec-11-enoylglycerol + Diphosphate | cytoplasm | 2.7.7.41 | BN2762_RS07210 or BN2762_RS18850 | -
Phosphatidylglycerol synthase (n-C18:1) | CDP-1,2-dioctadec-11-enoylglycerol + Glycerol 3-phosphate → CMP + H+ + Phosphatidylglycerophosphate (dioctadec-11-enoyl, n-C18:1) | cytoplasm | 2.7.8.5 | BN2762_RS18675 | -
Phosphatidylserine syntase (n-C18:1) | CDP-1,2-dioctadec-11-enoylglycerol + L-serine → CMP + H+ + phosphatidylserine (dioctadec-11-enoyl, n-C18:1) | cytoplasm | 2.7.8.8 | BN2762_RS00065 | -
Phosphatidylserine decarboxylase (n-C18:1) | H+ + phosphatidylserine (dioctadec-11-enoyl, n-C18:1) → CO2 + phosphatidylethanolamine (dioctadec-11-enoyl, n-C18:1) | cytoplasm | 4.1.1.65 | BN2762_RS23155 | -
anteisoheptadecanoyl-UDP-glucosyltransferase (monoglucosyl) | 1,2-Dianteisoheptadecanoyl-sn-glycerol + UDPglucose ⇌ H+ + Monoglucosyl-1,2 dianteisoheptadecanoylglycerol + UDP | cytoplasm | - | BN2762_RS03770 or BN2762_RS08415 or BN2762_RS22260 | -
anteisoheptadecanoyl-UDP-glucosyltransferase (diglucosyl) | Monoglucosyl-1,2 dianteisoheptadecanoylglycerol + UDPglucose ⇌ Diglucosyl-1,2 dianteisoheptadecanoylglycerol + H+ + UDP | cytoplasm | - | BN2762_RS03770 or BN2762_RS22260 or BN2762_RS08415 | -
anteisopentadecanoyl-UDP-glucosyltransferase (monoglucosyl) | 1,2-Dianteisopentadecanoyl-sn-glycerol + UDPglucose ⇌ H+ + Monoglucosyl-1,2 dianteisopentadecanoylglycerol + UDP | cytoplasm | - | BN2762_RS08415 or BN2762_RS22260 or BN2762_RS03770 | -
anteisopentadecanoyl-UDP-glucosyltransferase (diglucosyl) | Monoglucosyl-1,2 dianteisopentadecanoylglycerol + UDPglucose ⇌ Diglucosyl-1,2 dianteisopentadecanoylglycerol + H+ + UDP | cytoplasm | - | BN2762_RS22260 or BN2762_RS08415 or BN2762_RS03770 | -
diacylglycerol kinase (n-C12:0) | 1,2-Diacyl-sn-glycerol (didodecanoyl, n-C12:0) + ATP → ADP + H+ + 1,2-didodecanoyl-sn-glycerol 3-phosphate | cytoplasm | 2.7.1.107 | BN2762_RS13215 | -
CDP-diacylglycerol synthetase (n-C12:0) | CTP + H+ + 1,2-didodecanoyl-sn-glycerol 3-phosphate → CDP-1,2-didodecanoylglycerol + Diphosphate | cytoplasm | 2.7.7.41 | BN2762_RS07210 or BN2762_RS18850 | -
Phosphatidylglycerol synthase (n-C12:0) | CDP-1,2-didodecanoylglycerol + Glycerol 3-phosphate → CMP + H+ + Phosphatidylglycerophosphate (didodecanoyl, n-C12:0) | cytoplasm | 2.7.8.5 | BN2762_RS18675 | -
Phosphatidylserine syntase (n-C12:0) | CDP-1,2-didodecanoylglycerol + L-serine → CMP + H+ + phosphatidylserine (didodecanoyl, n-C12:0) | cytoplasm | 2.7.8.8 | BN2762_RS00065 | -
Phosphatidylserine decarboxylase (n-C12:0) | H+ + phosphatidylserine (didodecanoyl, n-C12:0) → CO2 + phosphatidylethanolamine (didodecanoyl, n-C12:0) | cytoplasm | 4.1.1.65 | BN2762_RS23155 | -
diacylglycerol kinase (n-C14:0) | 1,2-Diacyl-sn-glycerol (ditetradecanoyl, n-C14:0) + ATP → ADP + H+ + 1,2-ditetradecanoyl-sn-glycerol 3-phosphate | cytoplasm | 2.7.1.107 | BN2762_RS13215 | -
diacylglycerol kinase (n-C14:1) | 1,2-Diacyl-sn-glycerol (ditetradec-7-enoyl, n-C14:1) + ATP → ADP + H+ + 1,2-ditetradec-7-enoyl-sn-glycerol 3-phosphate | cytoplasm | 2.7.1.107 | BN2762_RS13215 | -
CDP-diacylglycerol synthetase (n-C14:1) | CTP + H+ + 1,2-ditetradec-7-enoyl-sn-glycerol 3-phosphate → CDP-1,2-ditetradec-7-enoylglycerol + Diphosphate | cytoplasm | 2.7.7.41 | BN2762_RS07210 or BN2762_RS18850 | -
Phosphatidylglycerol synthase (n-C14:1) | CDP-1,2-ditetradec-7-enoylglycerol + Glycerol 3-phosphate → CMP + H+ + Phosphatidylglycerophosphate (ditetradec-7-enoyl, n-C14:1) | cytoplasm | 2.7.8.5 | BN2762_RS18675 | -
Phosphatidylserine syntase (n-C14:1) | CDP-1,2-ditetradec-7-enoylglycerol + L-serine → CMP + H+ + phosphatidylserine (ditetradec-7-enoyl, n-C14:1) | cytoplasm | 2.7.8.8 | BN2762_RS00065 | -
Phosphatidylserine decarboxylase (n-C14:1) | H+ + phosphatidylserine (ditetradec-7-enoyl, n-C14:1) → CO2 + phosphatidylethanolamine (ditetradec-7-enoyl, n-C14:1) | cytoplasm | 4.1.1.65 | BN2762_RS23155 | -
diacylglycerol kinase (n-C16:0) | 1,2-Diacyl-sn-glycerol (dihexadecanoyl, n-C16:0) + ATP → ADP + H+ + 1,2-dihexadecanoyl-sn-glycerol 3-phosphate | cytoplasm | 2.7.1.107 | BN2762_RS13215 | -
CDP-diacylglycerol synthetase (n-C16:0) | CTP + H+ + 1,2-dihexadecanoyl-sn-glycerol 3-phosphate → CDP-1,2-dihexadecanoylglycerol + Diphosphate | cytoplasm | 2.7.7.41 | BN2762_RS07210 or BN2762_RS18850 | -
Phosphatidylglycerol synthase (n-C16:0) | CDP-1,2-dihexadecanoylglycerol + Glycerol 3-phosphate → CMP + H+ + Phosphatidylglycerophosphate (dihexadecanoyl, n-C16:0) | cytoplasm | 2.7.8.5 | BN2762_RS18675 | -
Phosphatidylserine syntase (n-C16:0) | CDP-1,2-dihexadecanoylglycerol + L-serine → CMP + H+ + phosphatidylserine (dihexadecanoyl, n-C16:0) | cytoplasm | 2.7.8.8 | BN2762_RS00065 | -
Phosphatidylserine decarboxylase (n-C16:0) | H+ + phosphatidylserine (dihexadecanoyl, n-C16:0) → CO2 + phosphatidylethanolamine (dihexadecanoyl, n-C16:0) | cytoplasm | 4.1.1.65 | BN2762_RS23155 | -
diacylglycerol kinase (n-C16:1) | 1,2-Diacyl-sn-glycerol (dihexadec-9-enoyl, n-C16:1) + ATP → ADP + H+ + 1,2-dihexadec-9-enoyl-sn-glycerol 3-phosphate | cytoplasm | 2.7.1.107 | BN2762_RS13215 | -
CDP-diacylglycerol synthetase (n-C16:1) | CTP + H+ + 1,2-dihexadec-9-enoyl-sn-glycerol 3-phosphate → CDP-1,2-dihexadec-9-enoylglycerol + Diphosphate | cytoplasm | 2.7.7.41 | BN2762_RS07210 or BN2762_RS18850 | -
Phosphatidylglycerol synthase (n-C16:1) | CDP-1,2-dihexadec-9-enoylglycerol + Glycerol 3-phosphate → CMP + H+ + Phosphatidylglycerophosphate (dihexadec-9-enoyl, n-C16:1) | cytoplasm | 2.7.8.5 | BN2762_RS18675 | -
Phosphatidylserine syntase (n-C16:1) | CDP-1,2-dihexadec-9-enoylglycerol + L-serine → CMP + H+ + phosphatidylserine (dihexadec-9-enoyl, n-C16:1) | cytoplasm | 2.7.8.8 | BN2762_RS00065 | -
Phosphatidylserine decarboxylase (n-C16:1) | H+ + phosphatidylserine (dihexadec-9-enoyl, n-C16:1) → CO2 + phosphatidylethanolamine (dihexadec-9enoyl, n-C16:1) | cytoplasm | 4.1.1.65 | BN2762_RS23155 | -
diacylglycerol kinase (n-C18:0) | 1,2-Diacyl-sn-glycerol (dioctadecanoyl, n-C18:0) + ATP → ADP + H+ + 1,2-dioctadecanoyl-sn-glycerol 3-phosphate | cytoplasm | 2.7.1.107 | BN2762_RS13215 | -
CDP-diacylglycerol synthetase (n-C18:0) | CTP + H+ + 1,2-dioctadecanoyl-sn-glycerol 3-phosphate → CDP-1,2-dioctadecanoylglycerol + Diphosphate | cytoplasm | 2.7.7.41 | BN2762_RS07210 or BN2762_RS18850 | -
Phosphatidylglycerol synthase (n-C18:0) | CDP-1,2-dioctadecanoylglycerol + Glycerol 3-phosphate → CMP + H+ + Phosphatidylglycerophosphate (dioctadecanoyl, n-C18:0) | cytoplasm | 2.7.8.5 | BN2762_RS18675 | -
phosphatidylglycerol phosphate phosphatase (n-C18:0) | H2O + Phosphatidylglycerophosphate (dioctadecanoyl, n-C18:0) → Phosphatidylglycerol (dioctadecanoyl, n-C18:0) + phosphate | cytoplasm | 3.1.3.27 | - | -
stearoyl-cardiolipin synthase | 2 Phosphatidylglycerol (dioctadecanoyl, n-C18:0) ⇌ cardiolipin (tetraoctadecanoyl, n-C18:0) + Glycerol | cytoplasm | 2.7.8.- | - | -
Glycerol dehydrogenase | Glycerol + NAD+ → glycerone + H+ + NADH | cytoplasm | 1.1.1.6 | BN2762_RS17610 or BN2762_RS22205 | -
dihydroxyacetone kinase | ATP + glycerone → ADP + Dihydroxyacetone phosphate + H+ | cytoplasm | 2.7.1.29 | BN2762_RS10935 or BN2762_RS23585 or BN2762_RS23580 | -
Alkaline Phosphatase | Dihydroxyacetone phosphate + H2O → glycerone + phosphate | cytoplasm | 3.1.3.1 | BN2762_RS15430 | -
Glycerol-3-Phosphate Dehydrogenase (NAD) | Glycerol 3-phosphate + NAD+ ⇌ Dihydroxyacetone phosphate + H+ + NADH | cytoplasm | 1.1.1.94 | BN2762_RS15075 | -
Glycerol Kinase | ATP + Glycerol → ADP + Glycerol 3-phosphate + H+ | cytoplasm | 2.7.1.30 | BN2762_RS12865 or BN2762_RS22975 | -
glycerol-3-phosphate acyltransferase (C12:0) | Dodecanoyl-ACP (n-C12:0ACP) + Glycerol 3-phosphate → 1-acyl-sn-glycerol 3-phosphate(2-) + acyl carrier protein | cytoplasm | 2.3.1.15 | BN2762_RS19240 | -
Lysophospholipase L1 (2-acylglycerophosphotidate, n-C12:0) | 1-acyl-sn-glycerol 3-phosphate(2-) + H2O → laurate + Glycerol 3-phosphate + H+ | cytoplasm | 3.1.1.5 | BN2762_RS22285 | -
glycerol-3-phosphate acyltransferase (C14:1) | Glycerol 3-phosphate + cis-tetradec-7-enoyl-[acyl-carrier protein] (n-C14:1) → 1-tetradec-7-enoyl-sn-glycerol 3-phosphate + acyl carrier protein | cytoplasm | 2.3.1.15 | BN2762_RS19240 | -
Lysophospholipase L1 (2-acylglycerophosphotidate, n-C14:1) | 1-tetradec-7-enoyl-sn-glycerol 3-phosphate + H2O → Glycerol 3-phosphate + H+ + tetradecenoate (n-C14:1) | cytoplasm | 3.1.1.5 | BN2762_RS22285 | -
glycerol-3-phosphate acyltransferase (C16:0) | Glycerol 3-phosphate + Palmitoyl-ACP (n-C16:0ACP) → 1-hexadecanoyl-sn-glycerol 3-phosphate + acyl carrier protein | cytoplasm | 2.3.1.15 | BN2762_RS19240 | -
Lysophospholipase L1 (2-acylglycerophosphotidate, n-C16:0) | 1-hexadecanoyl-sn-glycerol 3-phosphate + H2O → Glycerol 3-phosphate + H+ + Hexadecanoate (n-C16:0) | cytoplasm | 3.1.1.5 | BN2762_RS22285 | -
glycerol-3-phosphate cytidylyltransferase | CTP + Glycerol 3-phosphate + H+ → CDPglycerol + Diphosphate | cytoplasm | 2.7.7.39 | - | -
glycerol-3-phosphate dehydrogenase (NADP) | Glycerol 3-phosphate + NADP+ → Dihydroxyacetone phosphate + H+ + NADPH | cytoplasm | 1.1.1.94 | BN2762_RS15075 | -
anteisopentadecanoyl-CDPdiacylglycerolsn-glycerol-3-phosphate 3-phosphatidyltransferase | CDP-1,2-dianteisopentadecanoylglycerol (12-methyl-tetradecanoyl, anteiso-C15) + Glycerol 3-phosphate → CMP + H+ + Phosphatidylglycerophosphate (12-methyl-tetradecanoyl, anteiso-C15) | cytoplasm | 2.7.8.5 | BN2762_RS18675 | -
anteisoheptadecanoyl-CDPdiacylglycerolsn-glycerol-3-phosphate 3-phosphatidyltransferase | CDP-1,2-dianteisoheptadecanoylglycerol (14-methyl-hexadecanoyl, anteiso-C17) + Glycerol 3-phosphate → CMP + H+ + Phosphatidylglycerophosphate (14-methyl-hexadecanoyl, anteiso-C17) | cytoplasm | 2.7.8.5 | BN2762_RS18675 | -
isotetradecanoyl-CDPdiacylglycerolsn-glycerol-3-phosphate 3-phosphatidyltransferase | CDP-1,2-diisotetradecanoylglycerol (12-methyl-tridecanoyl, iso-C14) + Glycerol 3-phosphate → CMP + H+ + Phosphatidylglycerophosphate (12-methyltridecanoyl, iso-C14) | cytoplasm | 2.7.8.5 | BN2762_RS18675 | -
isopentadecanoyl-CDPdiacylglycerolsn-glycerol-3-phosphate 3-phosphatidyltransferase | CDP-1,2-diisopentadecanoylglycerol (13-methyl-tetradecanoyl, iso-C15) + Glycerol 3-phosphate → CMP + H+ + Phosphatidylglycerophosphate (13-methyltetradecanoyl, iso-C15) | cytoplasm | 2.7.8.5 | BN2762_RS18675 | -
isohexadecanoyl-CDPdiacylglycerolsn-glycerol-3-phosphate 3-phosphatidyltransferase | CDP-1,2-diisohexadecanoylglycerol (14-methyl-pentadecanoyl, iso-C16) + Glycerol 3-phosphate → CMP + H+ + Phosphatidylglycerophosphate (14-methylpentadecanoyl, iso-C16) | cytoplasm | 2.7.8.5 | BN2762_RS18675 | -
isoheptadecanoyl-CDPdiacylglycerolsn-glycerol-3-phosphate 3-phosphatidyltransferase | CDP-1,2-diisoheptadecanoylglycerol (15-methyl-hexadecanoyl, iso-C17) + Glycerol 3-phosphate → CMP + H+ + Phosphatidylglycerophosphate (15-methyl-hexadecanoyl, iso-C17) | cytoplasm | 2.7.8.5 | BN2762_RS18675 | -
Phosphatidylserine syntase (n-C18:0) | CDP-1,2-dioctadecanoylglycerol + L-serine → CMP + H+ + phosphatidylserine (dioctadecanoyl, n-C18:0) | cytoplasm | 2.7.8.8 | BN2762_RS00065 | -
Phosphatidylserine decarboxylase (n-C18:0) | H+ + phosphatidylserine (dioctadecanoyl, n-C18:0) → CO2 + phosphatidylethanolamine (dioctadecanoyl, n-C18:0) | cytoplasm | 4.1.1.65 | BN2762_RS23155 | -
diacylglycerol kinase (n-C18:1) | 1,2-Diacyl-sn-glycerol (dioctadec-11-enoyl, n-C18:1) + ATP → ADP + H+ + 1,2-dioctadec-11-enoyl-sn-glycerol 3-phosphate | cytoplasm | 2.7.1.107 | BN2762_RS13215 | -
Glycerophosphodiester Phosphodiesterase (Glycerophosphocholine) | sn-Glycero-3-phosphocholine + H2O → Choline + Glycerol 3-phosphate + H+ | cytoplasm | 3.1.4.2, 3.1.4.46 | BN2762_RS20460 or BN2762_RS09185 or BN2762_RS06840 | -
Glycerophosphodiester phosphodiesterase (Glycerophosphoserine) | Glycerophosphoserine + H2O → Glycerol 3-phosphate + H+ + L-serine | cytoplasm | 3.1.4.46 | BN2762_RS20460 or BN2762_RS09185 or BN2762_RS06840 | -
anteisopentadecanoyl-CDPdiacylglycerol-serine O-phosphatidyltransferase | CDP-1,2-dianteisopentadecanoylglycerol (12-methyl-tetradecanoyl, anteiso-C15) + L-serine → CMP + H+ + Phosphatidylserine (12-methyl-tetradecanoyl, anteiso-C15) | cytoplasm | 2.7.8.8 | BN2762_RS00065 | -
anteisopentadecanoyl-phosphatidylserine decarboxylase | H+ + Phosphatidylserine (12-methyl-tetradecanoyl, anteiso-C15) → CO2 + Phosphatidylethanolamine (12-methyl-tetradecanoyl, anteiso-C15) | cytoplasm | 4.1.1.65 | BN2762_RS23155 | -
anteisoheptadecanoyl-CDPdiacylglycerol-serine O-phosphatidyltransferase | CDP-1,2-dianteisoheptadecanoylglycerol (14-methyl-hexadecanoyl, anteiso-C17) + L-serine → CMP + H+ + Phosphatidylserine (14-methyl-hexadecanoyl, anteiso-C17) | cytoplasm | 2.7.8.8 | BN2762_RS00065 | -
anteisoheptadecanoyl-phosphatidylserine decarboxylase | H+ + Phosphatidylserine (14-methyl-hexadecanoyl, anteiso-C17) → CO2 + Phosphatidylethanolamine (14-methyl-hexadecanoyl, anteiso-C17) | cytoplasm | 4.1.1.65 | BN2762_RS23155 | -
isotetradecanoyl-CDPdiacylglycerol-serine O-phosphatidyltransferase | CDP-1,2-diisotetradecanoylglycerol (12-methyl-tridecanoyl, iso-C14) + L-serine → CMP + H+ + Phosphatidylserine (12-methyl-tridecanoyl, iso-C14) | cytoplasm | 2.7.8.8 | BN2762_RS00065 | -
isotetradecanoyl-phosphatidylserine decarboxylase | H+ + Phosphatidylserine (12-methyl-tridecanoyl, iso-C14) → CO2 + Phosphatidylethanolamine (12-methyl-tridecanoyl, iso-C14) | cytoplasm | 4.1.1.65 | BN2762_RS23155 | -
isopentadecanoyl-CDPdiacylglycerol-serine O-phosphatidyltransferase | CDP-1,2-diisopentadecanoylglycerol (13-methyl-tetradecanoyl, iso-C15) + L-serine → CMP + H+ + Phosphatidylserine (13-methyl-tetradecanoyl, iso-C15) | cytoplasm | 2.7.8.8 | BN2762_RS00065 | -
isopentadecanoyl-phosphatidylserine decarboxylase | H+ + Phosphatidylserine (13-methyl-tetradecanoyl, iso-C15) → CO2 + Phosphatidylethanolamine (13-methyl-tetradecanoyl, iso-C15) | cytoplasm | 4.1.1.65 | BN2762_RS23155 | -
isohexadecanoyl-CDPdiacylglycerol-serine O-phosphatidyltransferase | CDP-1,2-diisohexadecanoylglycerol (14-methyl-pentadecanoyl, iso-C16) + L-serine → CMP + H+ + Phosphatidylserine (14-methyl-pentadecanoyl, iso-C16) | cytoplasm | 2.7.8.8 | BN2762_RS00065 | -
isohexadecanoyl-phosphatidylserine decarboxylase | H+ + Phosphatidylserine (14-methyl-pentadecanoyl, iso-C16) → CO2 + Phosphatidylethanolamine (14-methyl-pentadecanoyl, iso-C16) | cytoplasm | 4.1.1.65 | BN2762_RS23155 | -
isoheptadecanoyl-CDPdiacylglycerol-serine O-phosphatidyltransferase | CDP-1,2-diisoheptadecanoylglycerol (15-methyl-hexadecanoyl, iso-C17) + L-serine → CMP + H+ + Phosphatidylserine (15-methyl-hexadecanoyl, iso-C17) | cytoplasm | 2.7.8.8 | BN2762_RS00065 | -
isoheptadecanoyl-phosphatidylserine decarboxylase | H+ + Phosphatidylserine (15-methyl-hexadecanoyl, iso-C17) → CO2 + Phosphatidylethanolamine (15-methyl-hexadecanoyl, iso-C17) | cytoplasm | 4.1.1.65 | BN2762_RS23155 | -
anteisoheptadecanoyl-Diacylglycerol kinase | 1,2-Dianteisoheptadecanoyl-sn-glycerol + ATP → ADP + H+ + 1,2-dianteisoheptadecanoyl-sn-glycerol 3-phosphate (14-methyl-hexadecanoyl, anteiso-C17) | cytoplasm | 2.7.1.107 | BN2762_RS13215 | -
anteisoheptadecanoyl-phosphatidate cytidylyltransferase | CTP + H+ + 1,2-dianteisoheptadecanoyl-sn-glycerol 3-phosphate (14-methyl-hexadecanoyl, anteiso-C17) → CDP-1,2-dianteisoheptadecanoylglycerol (14-methyl-hexadecanoyl, anteiso-C17) + Diphosphate | cytoplasm | 2.7.7.41 | BN2762_RS18850 or BN2762_RS07210 | -
anteisopentadecanoyl-Diacylglycerol kinase | 1,2-Dianteisopentadecanoyl-sn-glycerol + ATP → ADP + H+ + 1,2-dianteisopentadecanoyl-sn-glycerol 3-phosphate (12-methyl-tetradecanoyl, anteiso-C15) | cytoplasm | 2.7.1.107 | BN2762_RS13215 | -
anteisopentadecanoyl-phosphatidate cytidylyltransferase | CTP + H+ + 1,2-dianteisopentadecanoyl-sn-glycerol 3-phosphate (12-methyl-tetradecanoyl, anteiso-C15) → CDP-1,2-dianteisopentadecanoylglycerol (12-methyl-tetradecanoyl, anteiso-C15) + Diphosphate | cytoplasm | 2.7.7.41 | BN2762_RS18850 or BN2762_RS07210 | -
isoheptadecanoyl-Diacylglycerol kinase | 1,2-Diisoheptadecanoyl-sn-glycerol + ATP → ADP + H+ + 1,2-diisoheptadecanoyl-sn-glycerol 3-phosphate (15-methyl-hexadecanoyl, iso-C17) | cytoplasm | 2.7.1.107 | BN2762_RS13215 | -
isoheptadecanoyl-phosphatidate cytidylyltransferase | CTP + H+ + 1,2-diisoheptadecanoyl-sn-glycerol 3-phosphate (15-methyl-hexadecanoyl, iso-C17) → CDP-1,2-diisoheptadecanoylglycerol (15-methyl-hexadecanoyl, iso-C17) + Diphosphate | cytoplasm | 2.7.7.41 | BN2762_RS18850 or BN2762_RS07210 | -
isohexadecanoyl-Diacylglycerol kinase | 1,2-Diisohexadecanoyl-sn-glycerol + ATP → ADP + H+ + 1,2-diisohexadecanoyl-sn-glycerol 3-phosphate (14-methyl-pentadecanoyl, iso-C16) | cytoplasm | 2.7.1.107 | BN2762_RS13215 | -
isohexadecanoyl-phosphatidate cytidylyltransferase | CTP + H+ + 1,2-diisohexadecanoyl-sn-glycerol 3-phosphate (14-methyl-pentadecanoyl, iso-C16) → CDP-1,2-diisohexadecanoylglycerol (14-methyl-pentadecanoyl, iso-C16) + Diphosphate | cytoplasm | 2.7.7.41 | BN2762_RS07210 or BN2762_RS18850 | -
isopentadecanoyl-Diacylglycerol kinase | 1,2-Diisopentadecanoyl-sn-glycerol + ATP → ADP + H+ + 1,2-diisopentadecanoyl-sn-glycerol 3-phosphate (13-methyl-tetradecanoyl, iso-C15) | cytoplasm | 2.7.1.107 | BN2762_RS13215 | -
isopentadecanoyl-phosphatidate cytidylyltransferase | CTP + H+ + 1,2-diisopentadecanoyl-sn-glycerol 3-phosphate (13-methyl-tetradecanoyl, iso-C15) → CDP-1,2-diisopentadecanoylglycerol (13-methyl-tetradecanoyl, iso-C15) + Diphosphate | cytoplasm | 2.7.7.41 | BN2762_RS07210 or BN2762_RS18850 | -
isotetradecanoyl-Diacylglycerol kinase | 1,2-Diisotetradecanoyl-sn-glycerol + ATP → ADP + H+ + 1,2-diisotetradecanoyl-sn-glycerol 3-phosphate (12-methyl-tridecanoyl, iso-C14) | cytoplasm | 2.7.1.107 | BN2762_RS13215 | -
isotetradecanoyl-phosphatidate cytidylyltransferase | CTP + H+ + 1,2-diisotetradecanoyl-sn-glycerol 3-phosphate (12-methyl-tridecanoyl, iso-C14) → CDP-1,2-diisotetradecanoylglycerol (12-methyl-tridecanoyl, iso-C14) + Diphosphate | cytoplasm | 2.7.7.41 | BN2762_RS07210 or BN2762_RS18850 | -
Lysophospholipase L1 (2-acylglycerophosphotidate, n-C14:0) | 1-tetradecanoyl-sn-glycerol 3-phosphate + H2O → Glycerol 3-phosphate + H+ + tetradecanoate (n-C14:0) | cytoplasm | 3.1.1.5 | BN2762_RS22285 | -
Lysophospholipase L1 (2-acylglycerophosphotidate, n-C16:1) | 1-hexadec-9-enoyl-sn-glycerol 3-phosphate + H2O → Glycerol 3-phosphate + H+ + Hexadecenoate (n-C16:1) | cytoplasm | 3.1.1.5 | BN2762_RS22285 | -
Lysophospholipase L1 (2-acylglycerophosphotidate, n-C18:0) | 1-octadecanoyl-sn-glycerol 3-phosphate + H2O → Glycerol 3-phosphate + H+ + octadecanoate (n-C18:0) | cytoplasm | 3.1.1.5 | BN2762_RS22285 | -
Lysophospholipase L1 (2-acylglycerophosphotidate, n-C18:1) | 1-octadec-11-enoyl-sn-glycerol 3-phosphate + H2O → Glycerol 3-phosphate + H+ + octadecenoate (n-C18:1) | cytoplasm | 3.1.1.5 | BN2762_RS22285 | -
Lysophospholipase L1 (2-acylglycerophosphoethanolamine, n-C12:0) | 1-Acyl-sn-glycero-3-phosphoethanolamine (n-C12:0) + H2O → laurate + sn-Glycero-3-phosphoethanolamine + H+ | cytoplasm | 3.1.1.5 | BN2762_RS22285 | -
Glycerophosphodiester phosphodiesterase (Glycerophosphoethanolamine) | sn-Glycero-3-phosphoethanolamine + H2O → Ethanolamine + Glycerol 3-phosphate + H+ | cytoplasm | 3.1.4.46 | BN2762_RS06840 or BN2762_RS20460 or BN2762_RS09185 | -
Lysophospholipase L1 (2-acylglycerophosphoethanolamine, n-C14:0) | 1-Acyl-sn-glycero-3-phosphoethanolamine (n-C14:0) + H2O → sn-Glycero-3-phosphoethanolamine + H+ + tetradecanoate (n-C14:0) | cytoplasm | 3.1.1.5 | BN2762_RS22285 | -
Lysophospholipase L1 (2-acylglycerophosphoethanolamine, n-C14:1) | 1-Acyl-sn-glycero-3-phosphoethanolamine (n-C14:1) + H2O → sn-Glycero-3-phosphoethanolamine + H+ + tetradecenoate (n-C14:1) | cytoplasm | 3.1.1.5 | BN2762_RS22285 | -
Lysophospholipase L1 (2-acylglycerophosphoethanolamine, n-C16:0) | 1-Acyl-sn-glycero-3-phosphoethanolamine (n-C16:0) + H2O → sn-Glycero-3-phosphoethanolamine + H+ + Hexadecanoate (n-C16:0) | cytoplasm | 3.1.1.5 | BN2762_RS22285 | -
Lysophospholipase L1 (2-acylglycerophosphoethanolamine, n-C16:1) | 1-Acyl-sn-glycero-3-phosphoethanolamine (n-C16:1) + H2O → sn-Glycero-3-phosphoethanolamine + H+ + Hexadecenoate (n-C16:1) | cytoplasm | 3.1.1.5 | BN2762_RS22285 | -
Lysophospholipase L1 (2-acylglycerophosphoethanolamine, n-C18:0) | 1-Acyl-sn-glycero-3-phosphoethanolamine (n-C18:0) + H2O → sn-Glycero-3-phosphoethanolamine + H+ + octadecanoate (n-C18:0) | cytoplasm | 3.1.1.5 | BN2762_RS22285 | -
Lysophospholipase L1 (2-acylglycerophosphoethanolamine, n-C18:1) | 1-Acyl-sn-glycero-3-phosphoethanolamine (n-C18:1) + H2O → sn-Glycero-3-phosphoethanolamine + H+ + octadecenoate (n-C18:1) | cytoplasm | 3.1.1.5 | BN2762_RS22285 | -
Lysophospholipase L1 (2-acylglycerophosphoglycerol, n-C12:0) | 1-Acyl-sn-glycero-3-phosphoglycerol (n-C12:0) + H2O → laurate + Glycerophosphoglycerol + H+ | cytoplasm | 3.1.1.5 | BN2762_RS22285 | -
Glycerophosphodiester phosphodiesterase (Glycerophosphoglycerol) | Glycerophosphoglycerol + H2O → Glycerol 3-phosphate + Glycerol + H+ | cytoplasm | 3.1.4.46 | BN2762_RS09185 or BN2762_RS20460 or BN2762_RS06840 | -
Lysophospholipase L1 (2-acylglycerophosphoglycerol, n-C14:0) | 1-Acyl-sn-glycero-3-phosphoglycerol (n-C14:0) + H2O → Glycerophosphoglycerol + H+ + tetradecanoate (n-C14:0) | cytoplasm | 3.1.1.5 | BN2762_RS22285 | -
Lysophospholipase L1 (2-acylglycerophosphoglycerol, n-C14:1) | 1-Acyl-sn-glycero-3-phosphoglycerol (n-C14:1) + H2O → Glycerophosphoglycerol + H+ + tetradecenoate (n-C14:1) | cytoplasm | 3.1.1.5 | BN2762_RS22285 | -
Lysophospholipase L1 (2-acylglycerophosphoglycerol, n-C16:0) | 1-Acyl-sn-glycero-3-phosphoglycerol (n-C16:0) + H2O → Glycerophosphoglycerol + H+ + Hexadecanoate (n-C16:0) | cytoplasm | 3.1.1.5 | BN2762_RS22285 | -
Lysophospholipase L1 (2-acylglycerophosphoglycerol, n-C16:1) | 1-Acyl-sn-glycero-3-phosphoglycerol (n-C16:1) + H2O → Glycerophosphoglycerol + H+ + Hexadecenoate (n-C16:1) | cytoplasm | 3.1.1.5 | BN2762_RS22285 | -
Lysophospholipase L1 (2-acylglycerophosphoglycerol, n-C18:0) | 1-Acyl-sn-glycero-3-phosphoglycerol (n-C18:0) + H2O → Glycerophosphoglycerol + H+ + octadecanoate (n-C18:0) | cytoplasm | 3.1.1.5 | BN2762_RS22285 | -
Lysophospholipase L1 (2-acylglycerophosphoglycerol, n-C18:1) | 1-Acyl-sn-glycero-3-phosphoglycerol (n-C18:1) + H2O → Glycerophosphoglycerol + H+ + octadecenoate (n-C18:1) | cytoplasm | 3.1.1.5 | BN2762_RS22285 | -
Lysophospholipase L2 (2-acylglycerophosphotidate, n-C12:0) | 2-dodecanoyl-sn-glycerol 3-phosphate + H2O → laurate + Glycerol 3-phosphate + 2 H+ | cytoplasm | 3.1.1.5 | BN2762_RS22285 | -
Lysophospholipase L2 (2-acylglycerophosphotidate, n-C14:0) | 2-tetradecanoyl-sn-glycerol 3-phosphate + H2O → Glycerol 3-phosphate + 2 H+ + tetradecanoate (n-C14:0) | cytoplasm | 3.1.1.5 | BN2762_RS22285 | -
Lysophospholipase L2 (2-acylglycerophosphotidate, n-C14:1) | 2-tetradec-7-enoyl-sn-glycerol 3-phosphate + H2O → Glycerol 3-phosphate + 2 H+ + tetradecenoate (n-C14:1) | cytoplasm | 3.1.1.5 | BN2762_RS22285 | -
Lysophospholipase L2 (2-acylglycerophosphotidate, n-C16:0) | 2-hexadecanoyl-sn-glycerol 3-phosphate + H2O → Glycerol 3-phosphate + 2 H+ + Hexadecanoate (n-C16:0) | cytoplasm | 3.1.1.5 | BN2762_RS22285 | -
Lysophospholipase L2 (2-acylglycerophosphotidate, n-C16:1) | 2-hexadec-9-enoyl-sn-glycerol 3-phosphate + H2O → Glycerol 3-phosphate + 2 H+ + Hexadecenoate (n-C16:1) | cytoplasm | 3.1.1.5 | BN2762_RS22285 | -
Lysophospholipase L2 (2-acylglycerophosphotidate, n-C18:0) | 2-octadecanoyl-sn-glycerol 3-phosphate + H2O → Glycerol 3-phosphate + 2 H+ + octadecanoate (n-C18:0) | cytoplasm | 3.1.1.5 | BN2762_RS22285 | -
Lysophospholipase L2 (2-acylglycerophosphotidate, n-C18:1) | 2-octadec-11-enoyl-sn-glycerol 3-phosphate + H2O → Glycerol 3-phosphate + 2 H+ + octadecenoate (n-C18:1) | cytoplasm | 3.1.1.5 | BN2762_RS22285 | -
Lysophospholipase L2 (2-acylglycerophosphoethanolamine, n-C12:0) | 2-Acyl-sn-glycero-3-phosphoethanolamine (n-C12:0) + H2O → laurate + sn-Glycero-3-phosphoethanolamine + H+ | cytoplasm | 3.1.1.5 | BN2762_RS22285 | -
Lysophospholipase L2 (2-acylglycerophosphoethanolamine, n-C14:0) | 2-Acyl-sn-glycero-3-phosphoethanolamine (n-C14:0) + H2O → sn-Glycero-3-phosphoethanolamine + H+ + tetradecanoate (n-C14:0) | cytoplasm | 3.1.1.5 | BN2762_RS22285 | -
Lysophospholipase L2 (2-acylglycerophosphoethanolamine, n-C14:1) | 2-Acyl-sn-glycero-3-phosphoethanolamine (n-C14:1) + H2O → sn-Glycero-3-phosphoethanolamine + H+ + tetradecenoate (n-C14:1) | cytoplasm | 3.1.1.5 | BN2762_RS22285 | -
Lysophospholipase L2 (2-acylglycerophosphoethanolamine, n-C16:0) | 2-Acyl-sn-glycero-3-phosphoethanolamine (n-C16:0) + H2O → sn-Glycero-3-phosphoethanolamine + H+ + Hexadecanoate (n-C16:0) | cytoplasm | 3.1.1.5 | BN2762_RS22285 | -
Lysophospholipase L2 (2-acylglycerophosphoethanolamine, n-C16:1) | 2-Acyl-sn-glycero-3-phosphoethanolamine (n-C16:1) + H2O → sn-Glycero-3-phosphoethanolamine + H+ + Hexadecenoate (n-C16:1) | cytoplasm | 3.1.1.5 | BN2762_RS22285 | -
Lysophospholipase L2 (2-acylglycerophosphoethanolamine, n-C18:0) | 2-Acyl-sn-glycero-3-phosphoethanolamine (n-C18:0) + H2O → sn-Glycero-3-phosphoethanolamine + H+ + octadecanoate (n-C18:0) | cytoplasm | 3.1.1.5 | BN2762_RS22285 | -
Lysophospholipase L2 (2-acylglycerophosphoethanolamine, n-C18:1) | 2-Acyl-sn-glycero-3-phosphoethanolamine (n-C18:1) + H2O → sn-Glycero-3-phosphoethanolamine + H+ + octadecenoate (n-C18:1) | cytoplasm | 3.1.1.5 | BN2762_RS22285 | -
Lysophospholipase L2 (2-acylglycerophosphoglycerol, n-C12:0) | 2-Acyl-sn-glycero-3-phosphoglycerol (n-C12:0) + H2O → laurate + Glycerophosphoglycerol + H+ | cytoplasm | 3.1.1.5 | BN2762_RS22285 | -
Lysophospholipase L2 (2-acylglycerophosphoglycerol, n-C14:0) | 2-Acyl-sn-glycero-3-phosphoglycerol (n-C14:0) + H2O → Glycerophosphoglycerol + H+ + tetradecanoate (n-C14:0) | cytoplasm | 3.1.1.5 | BN2762_RS22285 | -
Lysophospholipase L2 (2-acylglycerophosphoglycerol, n-C14:1) | 2-Acyl-sn-glycero-3-phosphoglycerol (n-C14:1) + H2O → Glycerophosphoglycerol + H+ + tetradecenoate (n-C14:1) | cytoplasm | 3.1.1.5 | BN2762_RS22285 | -
Lysophospholipase L2 (2-acylglycerophosphoglycerol, n-C16:0) | 2-Acyl-sn-glycero-3-phosphoglycerol (n-C16:0) + H2O → Glycerophosphoglycerol + H+ + Hexadecanoate (n-C16:0) | cytoplasm | 3.1.1.5 | BN2762_RS22285 | -
Lysophospholipase L2 (2-acylglycerophosphoglycerol, n-C16:1) | 2-Acyl-sn-glycero-3-phosphoglycerol (n-C16:1) + H2O → Glycerophosphoglycerol + H+ + Hexadecenoate (n-C16:1) | cytoplasm | 3.1.1.5 | BN2762_RS22285 | -
Lysophospholipase L2 (2-acylglycerophosphoglycerol, n-C18:0) | 2-Acyl-sn-glycero-3-phosphoglycerol (n-C18:0) + H2O → Glycerophosphoglycerol + H+ + octadecanoate (n-C18:0) | cytoplasm | 3.1.1.5 | BN2762_RS22285 | -
Lysophospholipase L2 (2-acylglycerophosphoglycerol, n-C18:1) | 2-Acyl-sn-glycero-3-phosphoglycerol (n-C18:1) + H2O → Glycerophosphoglycerol + H+ + octadecenoate (n-C18:1) | cytoplasm | 3.1.1.5 | BN2762_RS22285 | -
Malonyl-ACP synthase | Acetoacetyl-ACP + CO2 + CoA → Acetyl-CoA + H+ + Malonyl-[acyl-carrier protein] | cytoplasm | - | BN2762_RS19255 or BN2762_RS25380 | -

Genes: BN2762_RS15055, BN2762_RS03770, BN2762_RS08415, BN2762_RS22260, BN2762_RS15430, BN2762_RS13215, BN2762_RS07210, BN2762_RS18850, BN2762_RS10935, BN2762_RS23585, BN2762_RS23580, BN2762_RS19240, BN2762_RS15075, BN2762_RS17610, BN2762_RS22205, BN2762_RS12865, BN2762_RS22975, BN2762_RS20460, BN2762_RS09185, BN2762_RS06840, BN2762_RS22285, BN2762_RS19255, BN2762_RS25380, BN2762_RS18675, BN2762_RS23155, BN2762_RS00065

Subsystem: Glycerophospholipid metabolism